Threonine and Lysine Metabolism in Pediococcus claussenii ATCC BAA 344
Subsystem of EMBL GEMs Pediococcus claussenii ATCC BAA 344, a genome-scale metabolic model of Pediococcus claussenii ATCC BAA 344. It holds 10 reactions and 9 genes.
The model file names no subsystems; reactions are grouped by the subsystem or pathway that their identifiers have in BiGG, VMH, KEGG or MetaCyc, so a group may be only a fragment of its pathway.

- L-Aspartate 4-semialdehyde + NADP+ + Phosphate <-> 4-Phospho-L-aspartate + H+ + NADPH in the cytosol. Aspartate-semialdehyde dehydrogenase (EC 1.2.1.11), encoded by WP_014214667.1.
- L-Aspartate + ATP <-> 4-Phospho-L-aspartate + ADP in the cytosol. Aspartate kinase (EC 2.7.2.4), encoded by WP_041534532.1.
- L-Allo-threonine + NADP+ <-> L-2-Amino-3-oxobutanoate + H+ + NADPH in the cytosol. L-allo-threonine dehydrogenase (EC 1.1.1.381), encoded by WP_014215334.1.
- L-Aspartate 4-semialdehyde + Pyruvate -> 2,3-Dihydrodipicolinate + H+ + 2 H2O in the cytosol. Dihydrodipicolinate synthase, encoded by WP_014214670.1 or WP_014214701.1.
- 2,3-Dihydrodipicolinate + H+ + NADPH -> NADP+ + 2,3,4,5-Tetrahydrodipicolinate in the cytosol. Dihydrodipicolinate reductase (NADPH) (EC 1.3.1.26), encoded by WP_014214669.1.
- H2O + Succinyl-CoA + 2,3,4,5-Tetrahydrodipicolinate -> CoA + N-Succinyl-2-L-amino-6-oxoheptanedioate in the cytosol. Tetrahydrodipicolinate succinylase (EC 2.3.1.117), no gene assigned.
- 2-Oxoglutarate + N-Succinyl-LL-2,6-diaminoheptanedioate <-> L-Glutamate + N-Succinyl-2-L-amino-6-oxoheptanedioate in the cytosol. Succinyldiaminopimelate transaminase (EC 2.6.1.17), no gene assigned.
- H2O + N-Succinyl-LL-2,6-diaminoheptanedioate -> LL-2,6-Diaminoheptanedioate + Succinate in the cytosol. Succinyl-diaminopimelate desuccinylase (EC 3.5.1.18), encoded by WP_014214586.1.
- LL-2,6-Diaminoheptanedioate <-> Meso-2,6-Diaminoheptanedioate in the cytosol. Diaminopimelate epimerase (EC 5.1.1.7), encoded by WP_014214676.1.
- Meso-2,6-Diaminoheptanedioate + H+ -> CO2 + L-Lysine in the cytosol. Diaminopimelate decarboxylase (EC 4.1.1.20), encoded by WP_014214673.1.

Genes: WP_014214667.1, WP_041534532.1, WP_014215334.1, WP_014214673.1, WP_014214676.1, WP_014214669.1, WP_014214670.1, WP_014214701.1, WP_014214586.1